Cytoskeleton > microtubular network > Kinesin microtubule-based motor protein activities > Kinesin-5 motor protein
Chondrus crispus, MapMan bin assignment (Mercator4 X4, Ensembl Plants 39)

Identifier: 20.1.3.4
Parent bin: Cytoskeleton > microtubular network > Kinesin microtubule-based motor protein activities

Genes assigned to this bin (1):
- CHC_T00009138001 (Kinesin-related protein)
